Organism: Bifidobacterium choloepi. Proteins placed by automatic annotation (unreviewed entries).

Sub-pathway: UDP from UMP (UMPK route)
Step 1 of 1: UMP kinase (EC 2.7.4.22). Genes: pyrH (F6S87_00145, A0A6I5MY07)
  UMP + ATP = UDP + ADP [RHEA:24400]

Sub-pathway: CTP from UDP
Step 2 of 2: CTP synthase (glutamine hydrolyzing) (EC 6.3.4.2). Genes: pyrG (F6S87_01150, A0A6I5NCQ7)
  UTP + L-glutamine + ATP + H2O = CTP + L-glutamate + ADP + phosphate + 2 H(+) [RHEA:26426]
  L-glutamine + H2O = L-glutamate + NH4(+) [RHEA:15889]
  UTP + NH4(+) + ATP = CTP + ADP + phosphate + 2 H(+) [RHEA:16597]

Pathway: CTP biosynthesis via de novo pathway (pyrimidine metabolism) in Bifidobacterium choloepi.
